Organism: Zea mays B97
Source: MaizeGDB_E2P2_B97 E2P2 pathway table (computationally predicted pathway/genome database)

Steps:
1. prenyl diphosphate <=> 3-methylbut-3-en-1-yl diphosphate (EC 5.3.3.2)
   enzyme: isopentenyl-diphosphate Delta-isomerase, encoded by Zm00018ab199960, Zm00018ab301880, Zm00018ab339340, Zm00018ab366760
2. prenyl diphosphate + 3-methylbut-3-en-1-yl diphosphate => geranyl diphosphate + diphosphate (EC 2.5.1.1)
   enzyme: dimethylallyltranstransferase, encoded by Zm00018ab110630, Zm00018ab341230
3. geranyl diphosphate + 3-methylbut-3-en-1-yl diphosphate => (2E,6E)-farnesyl diphosphate + diphosphate (EC 2.5.1.10)
   enzyme: (2E,6E)-farnesyl diphosphate synthase, encoded by Zm00018ab110630, Zm00018ab160760, Zm00018ab341230, Zm00018ab359540, Zm00018ab378850
   follows step 1

Genes (9): Zm00018ab199960, Zm00018ab301880, Zm00018ab339340, Zm00018ab366760, Zm00018ab110630, Zm00018ab341230, Zm00018ab160760, Zm00018ab359540, Zm00018ab378850

Pathway name: trans, trans-farnesyl diphosphate biosynthesis

Identifier: PWY-5123
Synonyms: FPP biosynthesis
Pathway class: All-Trans-Farnesyl-PP-Biosynthesis
Linked pathways: prenyl diphosphate -> methylerythritol phosphate pathway I
Evidence in the reference record: experimental

Summary (from the reference record of this pathway):
General Information: Farnesyl pyrophosphate (FPP) is a crucial compound involved in the biosynthesis of a variety of terpenoids including sesquiterpenoids and sterols. Moreover, FPP is also used in posttranslational modifications of proteins (farnesylation) which is believed to act as a membrane attachment device. The biosynthesis of FPP is largely thought to occur in the cytosol where sesquiterpenoids and sterols are produced. This cytosolic FPP is synthesized from the condensation of DMAPP (dimethylallyl pyrophosphate) and two molecules of IPP (isopentenyl pyrophosphate) originating from the mevalonate pathway I [PMID 16179482, 11289612]. However, FPP is also found in other plant organelles (plastids and mitochondria [PMID 14630967, 16179482]) where IPP and DMAPP may also originate from the methylerythritol phosphate pathway I instead of the mevalonate pathway. The synthesis of FPP is the result of two head-to-tail condensation reactions: first GPP (geranyl pyrophosphate) is formed from the condensation of DMAPP and IPP; another IPP molecule is then added to form FPP.
